L-alanine degradation via dehydrogenase pathway in Hymenobacter ginkgonis

Class: Amino-acid degradation. Proteins placed by automatic annotation (unreviewed entries).

Sub-pathway: NH(3) and pyruvate from L-alanine
Step 1 of 1: alanine dehydrogenase (EC 1.4.1.1). Genes: ald (GO988_20505, A0A7K1TK26)
  L-alanine + NAD(+) + H2O = pyruvate + NH4(+) + NADH + H(+) [RHEA:18405]
